A KEGG organism pathway
Organism: Campylobacter pinnipediorum (Prokaryotes > Bacteria > Campylobacterota > Campylobacter)
Projected from a reference pathway through KEGG orthologs, so not all of it need apply to this organism.

Reactions:
- Trinitrotoluene => 4-Hydroxylamino-2,6-dinitrotoluene. Trinitrotoluene + 2 NADPH + 2 H+ <=> 4-Hydroxylamino-2,6-dinitrotoluene + 2 NADP+ + H2O (R08014, EC 1.-.-.-). Catalysed by nitroreductase / dihydropteridine reductase: CPIN18020_0883.
- Trinitrotoluene => 4-Hydroxylamino-2,6-dinitrotoluene. Trinitrotoluene + 2 NADH + 2 H+ <=> 4-Hydroxylamino-2,6-dinitrotoluene + 2 NAD+ + H2O (R08017, EC 1.-.-.-). Catalysed by nitroreductase / dihydropteridine reductase: CPIN18020_0883.
- Trinitrotoluene => 2-Hydroxylamino-4,6-dinitrotoluene. Trinitrotoluene + 2 NADH + 2 H+ <=> 2-Hydroxylamino-4,6-dinitrotoluene + 2 NAD+ + H2O (R08042, EC 1.-.-.-). Catalysed by nitroreductase / dihydropteridine reductase: CPIN18020_0883.

Name of this pathway: Nitrotoluene degradation - Campylobacter pinnipediorum
KEGG pathway cpin00633
Class: Metabolism > Xenobiotics biodegradation and metabolism
